Pathway: Starch and sucrose metabolism - Nostoc carneum
KEGG pathway ncw00500
Organism: Nostoc carneum (Prokaryotes > Bacteria > Cyanobacteriota > Nostoc)
Genes are placed on KEGG's reference pathway by orthology. The organism may not use every step.
Only part of this genome's gene assignments is listed here.
Class: Metabolism > Carbohydrate metabolism

[Trehalose biosynthesis, D-glucose-1P => trehalose (module M00565, complete in this genome)]
1) D-Glucose 1-phosphate => ADP-glucose. ATP + D-Glucose 1-phosphate <=> Diphosphate + ADP-glucose (R00948, EC 2.7.7.27). Catalysed by glucose-1-phosphate adenylyltransferase: glgC (NIES2107_42910).
2) ADP-glucose => Amylose. Reaction R02421.
3) Amylose <=> Starch (R02110, EC 2.4.1.18). Catalysed by 1,4-alpha-glucan branching enzyme: NIES2107_69330.
4) Starch => Maltodextrin. Reaction R11261.
5) Maltodextrin <=> 1-alpha-D-[(1->4)-alpha-D-Glucosyl](n-1)-alpha-D-glucopyranoside (R01824, EC 5.4.99.15). Catalysed by (1->4)-alpha-D-glucan 1-alpha-D-glucosylmutase: NIES2107_38800.
6) 1-alpha-D-[(1->4)-alpha-D-Glucosyl](n-1)-alpha-D-glucopyranoside => alpha,alpha-Trehalose. Reaction R11256.

[Further reactions]
- Starch => D-Glucose 1-phosphate. Starch + Orthophosphate <=> Amylose + D-Glucose 1-phosphate (R02111, EC 2.4.1.1). Catalysed by 4-alpha-glucanotransferase: NIES2107_02700.
- D-Glucose => D-Glucose 6-phosphate. ATP + D-Glucose <=> ADP + D-Glucose 6-phosphate (R00299, EC 2.7.1.2). Catalysed by glucokinase: NIES2107_51700.
- Starch <=> Dextrin + Maltose (R02112, EC 3.2.1.1). Catalysed by alpha-amylase: NIES2107_20320.
- Maltose => D-Glucose + Amylose. Amylose + n D-Glucose <=> n Maltose (R05196, EC 2.4.1.25). Catalysed by 4-alpha-glucanotransferase: NIES2107_02700.
- Maltodextrin => Maltose. Maltodextrin + H2O <=> Maltose (R11262, EC 3.2.1.1). Catalysed by alpha-amylase: NIES2107_20320.
- UDP-glucose => Sucrose 6'-phosphate. UDP-glucose + D-Fructose 6-phosphate <=> UDP + Sucrose 6'-phosphate (R00766, EC 2.4.1.14). Catalysed by sucrose-phosphate synthase: sps (NIES2107_31960).
- D-Fructose + UDP-glucose => Sucrose. UDP-glucose + D-Fructose <=> UDP + Sucrose (R00806, EC 2.4.1.13). Catalysed by sucrose synthase: NIES2107_70300.

[Modules complete in this genome]
- Trehalose biosynthesis, D-glucose-1P => trehalose (M00565)
- Glycogen biosynthesis, glucose-1P => glycogen/starch (M00854)
